A KEGG organism pathway
Organism: Yersinia kristensenii (Prokaryotes > Bacteria > Enterobacteria > Yersinia)
Projected from a reference pathway through KEGG orthologs, so not all of it need apply to this organism.

Reactions
- L-Tyrosine <=> 3-(4-Hydroxyphenyl)pyruvate. L-Tyrosine + 2-Oxoglutarate <=> 3-(4-Hydroxyphenyl)pyruvate + L-Glutamate (R00734, EC 2.6.1.1, 2.6.1.57, 2.6.1.9). Catalysed by aspartate aminotransferase: HRD70_12680; histidinol-phosphate aminotransferase: hisC (HRD70_18815); aromatic-amino-acid transaminase: HRD70_02450.
- Succinate semialdehyde => Succinate. Succinate semialdehyde + NAD+ + H2O <=> Succinate + NADH + H+ (R00713, EC 1.2.1.16). Catalysed by succinate-semialdehyde dehydrogenase / glutarate-semialdehyde dehydrogenase: HRD70_02235.
- Succinate semialdehyde => Succinate. Succinate semialdehyde + NADP+ + H2O <=> Succinate + NADPH + H+ (R00714, EC 1.2.1.16, 1.2.1.79). Catalysed by succinate-semialdehyde dehydrogenase / glutarate-semialdehyde dehydrogenase: HRD70_02235.
- 3,4-Dihydroxyphenylethyleneglycol <=> 3,4-Dihydroxymandelaldehyde. 3,4-Dihydroxyphenylethyleneglycol + NAD+ <=> 3,4-Dihydroxymandelaldehyde + NADH + H+ (R04880, EC 1.1.1.1). Catalysed by S-(hydroxymethyl)glutathione dehydrogenase / alcohol dehydrogenase: HRD70_19070; acetaldehyde dehydrogenase / alcohol dehydrogenase: adhE (HRD70_16035).

This pathway is Tyrosine metabolism - Yersinia kristensenii.
KEGG pathway yki00350
Class: Metabolism > Amino acid metabolism
